# Protein homeostasis > proteolysis > threonine-type peptidase activities

Organism: Beta vulgaris subsp. vulgaris
Source: MapMan bin assignment (MapMan store resource 534)

Protein homeostasis > proteolysis > threonine-type peptidase activities > T3-class gamma-glutamyl transpeptidase (GGT) (1):
bv8_197940_suzn

Identifier: 19.4.4
Parent bin: Protein homeostasis > proteolysis
Child terms with annotated genes: Protein homeostasis > proteolysis > threonine-type peptidase activities > T3-class gamma-glutamyl transpeptidase (GGT) (1)
